Organism: Sylvietta virens. Proteins placed by automatic annotation (unreviewed entries).

Sub-pathway: betaine aldehyde from choline (cytochrome c reductase route)
Step 1 of 1: choline dehydrogenase (EC 1.1.99.1). Genes: Chdh (SYLVIR_R08627, A0A7L0KRF5)
  choline + A = betaine aldehyde + AH2 [RHEA:17433]

Pathway: betaine biosynthesis via choline pathway (amine and polyamine biosynthesis) in Sylvietta virens.
